GDP-L-fucose biosynthesis via de novo pathway in Malus baccata

Class: Nucleotide-sugar biosynthesis. Proteins placed by automatic annotation (unreviewed entries).

Sub-pathway: GDP-L-fucose from GDP-alpha-D-mannose
Step 2 of 2: GDP-L-fucose synthase (EC 1.1.1.271). Genes: C1H46_016158 (A0A540MHL7), C1H46_009045 (A0A540N2U5)
  GDP-beta-L-fucose + NADP(+) = GDP-4-dehydro-alpha-D-rhamnose + NADPH + H(+) [RHEA:18885]
